7,8-dihydroneopterin triphosphate biosynthesis in Marnyiella aurantia

Class: Cofactor biosynthesis. Proteins placed by automatic annotation (unreviewed entries).

Sub-pathway: 7,8-dihydroneopterin triphosphate from GTP
Step 1 of 1: GTP cyclohydrolase I (EC 3.5.4.16). Genes: folE (H2507_06175, A0A7D7LLT8)
  GTP + H2O = 7,8-dihydroneopterin 3'-triphosphate + formate + H(+) [RHEA:17473]
